Fatty acid degradation - Phaeodactylum tricornutum
KEGG pathway pti00071
Organism: Phaeodactylum tricornutum (Eukaryotes > Protists > Stramenopiles > Diatoms)
Genes are placed on KEGG's reference pathway by orthology. The organism may not use every step.
Class: Metabolism > Lipid metabolism

## beta-Oxidation (module M00087, complete in this genome)
Step 1: Palmitoyl-CoA => trans-Hexadec-2-enoyl-CoA. Palmitoyl-CoA + FAD <=> trans-Hexadec-2-enoyl-CoA + FADH2 (R01279, EC 1.3.3.6). Catalysed by acyl-CoA oxidase: AOX1 (PHATRDRAFT_19979).
Step 2: trans-Hexadec-2-enoyl-CoA <=> (S)-3-Hydroxyhexadecanoyl-CoA. (S)-3-Hydroxyhexadecanoyl-CoA <=> trans-Hexadec-2-enoyl-CoA + H2O (R04738, EC 4.2.1.17). Catalysed by enoyl-CoA hydratase: PHATRDRAFT_55192; enoyl-CoA hydratase / long-chain 3-hydroxyacyl-CoA dehydrogenase: PHATRDRAFT_35240.
Step 3: (S)-3-Hydroxyhexadecanoyl-CoA <=> 3-Oxopalmitoyl-CoA. (S)-3-Hydroxyhexadecanoyl-CoA + NAD+ <=> 3-Oxopalmitoyl-CoA + NADH + H+ (R04737, EC 1.1.1.211, 1.1.1.35). Catalysed by 3-hydroxyacyl-CoA dehydrogenase: HAD2 (PHATRDRAFT_39681); enoyl-CoA hydratase / long-chain 3-hydroxyacyl-CoA dehydrogenase: PHATRDRAFT_35240.
Step 4: 3-Oxopalmitoyl-CoA <=> Tetradecanoyl-CoA + Acetyl-CoA. Tetradecanoyl-CoA + Acetyl-CoA <=> CoA + 3-Oxopalmitoyl-CoA (R03991, EC 2.3.1.16). Catalysed by acetyl-CoA acyltransferase 2: PHATRDRAFT_45947; acetyl-CoA acyltransferase: KCT3 (PHATR_28068); acetyl-CoA acyltransferase 1: KCT1 (PHATRDRAFT_41969).
Step 5: Tetradecanoyl-CoA => trans-Tetradec-2-enoyl-CoA. Tetradecanoyl-CoA + FAD <=> trans-Tetradec-2-enoyl-CoA + FADH2 (R03990, EC 1.3.3.6). Catalysed by acyl-CoA oxidase: AOX1.
Step 6: trans-Tetradec-2-enoyl-CoA <=> (S)-3-Hydroxytetradecanoyl-CoA. (S)-3-Hydroxytetradecanoyl-CoA <=> trans-Tetradec-2-enoyl-CoA + H2O (R04740, EC 4.2.1.17). Catalysed by enoyl-CoA hydratase: PHATRDRAFT_55192; enoyl-CoA hydratase / long-chain 3-hydroxyacyl-CoA dehydrogenase: PHATRDRAFT_35240.
Step 7: (S)-3-Hydroxytetradecanoyl-CoA <=> 3-Oxotetradecanoyl-CoA. (S)-3-Hydroxytetradecanoyl-CoA + NAD+ <=> 3-Oxotetradecanoyl-CoA + NADH (R04739, EC 1.1.1.211, 1.1.1.35). Catalysed by 3-hydroxyacyl-CoA dehydrogenase: HAD2; enoyl-CoA hydratase / long-chain 3-hydroxyacyl-CoA dehydrogenase: PHATRDRAFT_35240.
Step 8: 3-Oxotetradecanoyl-CoA <=> Lauroyl-CoA + Acetyl-CoA. Lauroyl-CoA + Acetyl-CoA <=> CoA + 3-Oxotetradecanoyl-CoA (R03858, EC 2.3.1.16). Catalysed by acetyl-CoA acyltransferase 2: PHATRDRAFT_45947; acetyl-CoA acyltransferase: KCT3; acetyl-CoA acyltransferase 1: KCT1.
Step 9: Lauroyl-CoA => 2-trans-Dodecenoyl-CoA. Lauroyl-CoA + FAD <=> 2-trans-Dodecenoyl-CoA + FADH2 (R03857, EC 1.3.3.6). Catalysed by acyl-CoA oxidase: AOX1.
Step 10: 2-trans-Dodecenoyl-CoA <=> (S)-3-Hydroxydodecanoyl-CoA. (S)-3-Hydroxydodecanoyl-CoA <=> 2-trans-Dodecenoyl-CoA + H2O (R04170, EC 4.2.1.17). Catalysed by enoyl-CoA hydratase: PHATRDRAFT_55192; enoyl-CoA hydratase / long-chain 3-hydroxyacyl-CoA dehydrogenase: PHATRDRAFT_35240.
Step 11: (S)-3-Hydroxydodecanoyl-CoA <=> 3-Oxododecanoyl-CoA. (S)-3-Hydroxydodecanoyl-CoA + NAD+ <=> 3-Oxododecanoyl-CoA + NADH + H+ (R04741, EC 1.1.1.211, 1.1.1.35). Catalysed by 3-hydroxyacyl-CoA dehydrogenase: HAD2; enoyl-CoA hydratase / long-chain 3-hydroxyacyl-CoA dehydrogenase: PHATRDRAFT_35240.
Step 12: 3-Oxododecanoyl-CoA <=> Decanoyl-CoA + Acetyl-CoA. Decanoyl-CoA + Acetyl-CoA <=> CoA + 3-Oxododecanoyl-CoA (R04742, EC 2.3.1.16). Catalysed by acetyl-CoA acyltransferase 2: PHATRDRAFT_45947; acetyl-CoA acyltransferase: KCT3; acetyl-CoA acyltransferase 1: KCT1.
Step 13: Decanoyl-CoA => trans-Dec-2-enoyl-CoA. Decanoyl-CoA + FAD <=> trans-Dec-2-enoyl-CoA + FADH2 (R04754, EC 1.3.3.6). Catalysed by acyl-CoA oxidase: AOX1.
Step 14: trans-Dec-2-enoyl-CoA <=> (S)-Hydroxydecanoyl-CoA. (S)-Hydroxydecanoyl-CoA <=> trans-Dec-2-enoyl-CoA + H2O (R04744, EC 4.2.1.17). Catalysed by enoyl-CoA hydratase: PHATRDRAFT_55192; enoyl-CoA hydratase / long-chain 3-hydroxyacyl-CoA dehydrogenase: PHATRDRAFT_35240.
Step 15: (S)-Hydroxydecanoyl-CoA <=> 3-Oxodecanoyl-CoA. (S)-Hydroxydecanoyl-CoA + NAD+ <=> 3-Oxodecanoyl-CoA + NADH + H+ (R04743, EC 1.1.1.211, 1.1.1.35). Catalysed by 3-hydroxyacyl-CoA dehydrogenase: HAD2; enoyl-CoA hydratase / long-chain 3-hydroxyacyl-CoA dehydrogenase: PHATRDRAFT_35240.
Step 16: 3-Oxodecanoyl-CoA <=> Octanoyl-CoA + Acetyl-CoA. Octanoyl-CoA + Acetyl-CoA <=> CoA + 3-Oxodecanoyl-CoA (R03778, EC 2.3.1.16). Catalysed by acetyl-CoA acyltransferase 2: PHATRDRAFT_45947; acetyl-CoA acyltransferase: KCT3; acetyl-CoA acyltransferase 1: KCT1.
Step 17: Octanoyl-CoA => trans-Oct-2-enoyl-CoA. Octanoyl-CoA + FAD <=> trans-Oct-2-enoyl-CoA + FADH2 (R03777, EC 1.3.3.6). Catalysed by acyl-CoA oxidase: AOX1.
Step 18: trans-Oct-2-enoyl-CoA <=> (S)-3-Hydroxyoctanoyl-CoA. (S)-3-Hydroxyoctanoyl-CoA <=> trans-Oct-2-enoyl-CoA + H2O (R04746, EC 4.2.1.17). Catalysed by enoyl-CoA hydratase: PHATRDRAFT_55192; enoyl-CoA hydratase / long-chain 3-hydroxyacyl-CoA dehydrogenase: PHATRDRAFT_35240.
Step 19: (S)-3-Hydroxyoctanoyl-CoA <=> 3-Oxooctanoyl-CoA. (S)-3-Hydroxyoctanoyl-CoA + NAD+ <=> 3-Oxooctanoyl-CoA + NADH + H+ (R04745, EC 1.1.1.211, 1.1.1.35). Catalysed by 3-hydroxyacyl-CoA dehydrogenase: HAD2; enoyl-CoA hydratase / long-chain 3-hydroxyacyl-CoA dehydrogenase: PHATRDRAFT_35240.
Step 20: 3-Oxooctanoyl-CoA <=> Hexanoyl-CoA + Acetyl-CoA. Hexanoyl-CoA + Acetyl-CoA <=> CoA + 3-Oxooctanoyl-CoA (R04747, EC 2.3.1.16). Catalysed by acetyl-CoA acyltransferase 2: PHATRDRAFT_45947; acetyl-CoA acyltransferase: KCT3; acetyl-CoA acyltransferase 1: KCT1.
Step 21: Hexanoyl-CoA => trans-Hex-2-enoyl-CoA. Hexanoyl-CoA + FAD <=> trans-Hex-2-enoyl-CoA + FADH2 (R04751, EC 1.3.3.6, 1.3.8.1, 1.3.8.5). Catalysed by acyl-CoA oxidase: AOX1; butyryl-CoA dehydrogenase: ACD1 (PHATR_25932); short-chain 2-methylacyl-CoA dehydrogenase: PHATRDRAFT_20310.
Step 22: trans-Hex-2-enoyl-CoA <=> (S)-Hydroxyhexanoyl-CoA. (S)-Hydroxyhexanoyl-CoA <=> trans-Hex-2-enoyl-CoA + H2O (R04749, EC 4.2.1.17). Catalysed by enoyl-CoA hydratase: PHATRDRAFT_55192; enoyl-CoA hydratase / long-chain 3-hydroxyacyl-CoA dehydrogenase: PHATRDRAFT_35240.
Step 23: (S)-Hydroxyhexanoyl-CoA <=> 3-Oxohexanoyl-CoA. (S)-Hydroxyhexanoyl-CoA + NAD+ <=> 3-Oxohexanoyl-CoA + NADH + H+ (R04748, EC 1.1.1.211, 1.1.1.35). Catalysed by 3-hydroxyacyl-CoA dehydrogenase: HAD2; enoyl-CoA hydratase / long-chain 3-hydroxyacyl-CoA dehydrogenase: PHATRDRAFT_35240.
Step 24: 3-Oxohexanoyl-CoA <=> Butanoyl-CoA + Acetyl-CoA. Acetyl-CoA + Butanoyl-CoA <=> CoA + 3-Oxohexanoyl-CoA (R01177, EC 2.3.1.16, 2.3.1.9). Catalysed by acetyl-CoA C-acetyltransferase: PHATRDRAFT_23913; acetyl-CoA acyltransferase 2: PHATRDRAFT_45947; acetyl-CoA acyltransferase: KCT3; acetyl-CoA acyltransferase 1: KCT1.
Step 25: Butanoyl-CoA => Crotonoyl-CoA. Butanoyl-CoA + FAD <=> FADH2 + Crotonoyl-CoA (R01175, EC 1.3.3.6, 1.3.8.1). Catalysed by acyl-CoA oxidase: AOX1; butyryl-CoA dehydrogenase: ACD1; short-chain 2-methylacyl-CoA dehydrogenase: PHATRDRAFT_20310.
Step 26: Crotonoyl-CoA <=> (S)-3-Hydroxybutanoyl-CoA. (S)-3-Hydroxybutanoyl-CoA <=> Crotonoyl-CoA + H2O (R03026, EC 4.2.1.17). Catalysed by enoyl-CoA hydratase: PHATRDRAFT_55192; enoyl-CoA hydratase / long-chain 3-hydroxyacyl-CoA dehydrogenase: PHATRDRAFT_35240.
Step 27: (S)-3-Hydroxybutanoyl-CoA <=> Acetoacetyl-CoA. (S)-3-Hydroxybutanoyl-CoA + NAD+ <=> Acetoacetyl-CoA + NADH + H+ (R01975, EC 1.1.1.35). Catalysed by 3-hydroxyacyl-CoA dehydrogenase: HAD2.
Step 28: Acetoacetyl-CoA <=> Acetyl-CoA. 2 Acetyl-CoA <=> CoA + Acetoacetyl-CoA (R00238, EC 2.3.1.16, 2.3.1.9). Catalysed by acetyl-CoA C-acetyltransferase: PHATRDRAFT_23913; acetyl-CoA acyltransferase 2: PHATRDRAFT_45947; acetyl-CoA acyltransferase: KCT3; acetyl-CoA acyltransferase 1: KCT1.

## Further reactions
* Hexadecanoic acid <=> Palmitoyl-CoA. ATP + Hexadecanoic acid + CoA <=> AMP + Palmitoyl-CoA + Diphosphate (R01280, EC 6.2.1.3). Catalysed by long-chain-fatty-acid---CoA ligase: PHATRDRAFT_12420, ACL1 (PHATRDRAFT_17720), ACS1 (PHATRDRAFT_20143); long-chain-fatty-acid---CoA ligase: ACS4 (PHATRDRAFT_45510).
* Glutaryl-CoA => Crotonoyl-CoA. Glutaryl-CoA + FAD <=> FADH2 + Crotonoyl-CoA + CO2 (R02487, EC 1.3.8.6). Catalysed by glutaryl-CoA dehydrogenase: PHATR_25572.
* cis,cis-3,6-Dodecadienoyl-CoA <=> trans,cis-Lauro-2,6-dienoyl-CoA (R04756, EC 5.3.3.8). Catalysed by Delta3-Delta2-enoyl-CoA isomerase: PHATRDRAFT_18064.
* Primary alcohol <=> Aldehyde. Primary alcohol + NAD+ <=> Aldehyde + NADH + H+ (R00623, EC 1.1.1.1). Catalysed by alcohol dehydrogenase: ADH_2 (PHATRDRAFT_12757).
* Aldehyde <=> Fatty acid. Aldehyde + NAD+ + H2O <=> Fatty acid + NADH + H+ (R00631, EC 1.2.1.3). Catalysed by aldehyde dehydrogenase (NAD+): PHATRDRAFT_20445.

## Modules complete in this genome
* beta-Oxidation, acyl-CoA synthesis (M00086)
* beta-Oxidation (M00087)
